Phosphatidylinositol phosphate biosynthesis in Xylanimonas ulmi

Class: Phospholipid metabolism. Proteins placed by automatic annotation (unreviewed entries).

Member. Genes: EV386_1261 (A0A4V2EXX2)
  a CDP-1,2-diacyl-sn-glycerol + 1D-myo-inositol 3-phosphate = a 1,2-diacyl-sn-glycero-3-phospho-(1D-myo-inositol-3-phosphate) + CMP + H(+) [RHEA:60504]
  1,2-di-(9Z-octadecenoyl)-sn-glycero-3-cytidine-5'-diphosphate + 1D-myo-inositol 3-phosphate = 1,2-di-(9Z-octadecenoyl)-sn-glycero-3-phospho-(1D-myo-inositol-3-phosphate) + CMP + H(+) [RHEA:61216]
